One subsystem of ecModel_batch (Yeast-Species-GEMs, ec_Kluyveromyces_marxianus_GEM), a genome-scale metabolic model of Kluyveromyces marxianus: 4 reactions and 5 genes.

reaction | equation | compartment | EC | gene rule | PMID
glutamate dehydrogenase (NADP) | 2-oxoglutarate + ammonium + H+ + NADPH -> H2O + L-glutamate + NADP(+) | cytoplasm | 1.4.1.4 | GDH3 [W0TCB9_KLUMD] or GDH1 [YOR375C] | -
glutamate dehydrogenase (NAD) (No1) | H2O + L-glutamate + NAD + 1.1574e-05 prot_W0T6D8 -> 2-oxoglutarate + ammonium + H+ + NADH | cytoplasm | - | GDH2 [W0T6D8_KLUMD] | -
glutamate synthase (NADH2) | 2-oxoglutarate + H+ + L-glutamine + NADH -> 2 L-glutamate + NAD | cytoplasm | 1.4.1.14 | GLT1 [W0TD39_KLUMD] | -
glutamine synthetase (No1) | ammonium + ATP + L-glutamate + 5.2709e-06 prot_W0TGP2 -> ADP + H+ + L-glutamine + phosphate | cytoplasm | - | GLN1 [W0TGP2_KLUMD] | -

Genes: GDH3, GDH1, GLT1, GDH2, GLN1

Subsystem: Nitrogen metabolism